Phosphotransferase system (PTS) - Neochlamydia sp. S13
KEGG pathway ney02060
Organism: Neochlamydia sp. S13 (Prokaryotes > Bacteria > Chlamydiota > Neochlamydia)
Genes are placed on KEGG's reference pathway by orthology. The organism may not use every step.
Class: Environmental Information Processing > Membrane transport

The phosphoenolpyruvate (PEP)-dependent phosphotransferase system (PTS) is a major mechanism used by bacteria for uptake of carbohydrates, particularly hexoses, hexitols, and disaccharides, where the source of energy is from PEP. The PTS consists of two general components, enzyme I (EI) and histidine phosphocarrier protein (HPr), and of membrane-bound sugar specific permeases (enzymes II). Each enzyme II (EII) complex consists of one or two hydrophobic integral membrane domains (domains C and D) and two hydrophilic domains (domains A and B). EII complexes may exist as distinct proteins or as a single multidomain protein. The PTS catalyzes the uptake of carbohydrates and their conversion into their respective phosphoesters during transport. There are four successive phosphoryl transfers in the PTS. Initial autophosphorylation of EI, using PEP as a substrate, is followed by transfer of the phosphoryl group from EI to HPr. EIIA catalyzes the self-phosphoryl transfer from HPr after which the phosphoryl group is transferred to histidine or cysteine residues of EIIB. The sugar is transported through the membrane-bound EIIC and is phosphorylated by the appropriate sugar-specific EIIB.

Interactions and regulation (reference wiring, genes placed by orthology):
* Key: -> activation, -| inhibition, => induced expression, =| repressed expression, --- binding, -+- dissociation, ..> indirect effect, -/- lost interaction, ... state change.
* NCS13_2_0063 [ptsI] -> NCS13_1_0745 [ptsH]/NCS13_2_0064 [ptsH] (phosphorylation)
* Nitrogen is linked to NCS13_1_1493 [ptsN]/NCS13_1_1494 [ptsN] (relation type not given)

Genes:
* NCS13_2_0063: Phosphoenolpyruvate-protein phosphotransferase [K08483; EC 2.7.3.9]
* NCS13_1_0745: phosphocarrier protein HPr [K02784]
* NCS13_2_0064: phosphocarrier protein HPr [K02784]
* NCS13_1_1493: PTS system IIA protein [K02806; EC 2.7.1.-]
* NCS13_1_1494: nitrogen regulatory protein [K02806; EC 2.7.1.-]
